Fatty acid activation in Limnochorda pilosa HC45
Subsystem of EMBL GEMs Limnochorda pilosa HC45, a genome-scale metabolic model of Limnochorda pilosa HC45. It holds 3 reactions and 2 genes.
The model file names no subsystems; reactions are grouped by the subsystem or pathway that their identifiers have in BiGG, VMH, KEGG or MetaCyc, so a group may be only a fragment of its pathway.

1. Fatty acid  CoA ligase  hexadecanoate (FACOAL160), EC 6.2.1.3
   ATP + CoA + Hexadecanoate (n-C16:0) => AMP + Palmitoyl-CoA (n-C16:0CoA) + Diphosphate  (cytosol)
   Genes: WP_068133047.1 or WP_068133394.1

2. Fatty acid  CoA ligase  hexadecenoate (FACOAL161)
   ATP + CoA + Hexadecenoate (n-C16:1) => AMP + Hexadecenoyl-CoA (n-C16:1CoA) + Diphosphate  (cytosol)
   Genes: WP_068133047.1

3. Fatty acid  CoA ligase  octadecenoate (FACOAL181)
   ATP + CoA + Octadecenoate (n-C18:1) => AMP + Octadecenoyl-CoA (n-C18:1CoA) + Diphosphate  (cytosol)
   Genes: WP_068133047.1